RNA degradation - Streptomyces lividans
KEGG pathway slv03018
Organism: Streptomyces lividans (Prokaryotes > Bacteria > Actinomycetota > Streptomyces)
Genes are placed on KEGG's reference pathway by orthology. The organism may not use every step.
Class: Genetic Information Processing > Folding, sorting and degradation

[Genes]
SLIV_24680: hypothetical protein [K08300; EC 3.1.26.12]
eno2 (SLIV_01125): Enolase 2 [K01689; EC 4.2.1.11]
eno1 (SLIV_22205): Enolase 1 [K01689; EC 4.2.1.11]
pnp (SLIV_09950): Polyribonucleotide nucleotidyltransferase [K00962; EC 2.7.7.8]
SLIV_09535: ATP-dependent DNA helicase [K03654; EC 5.6.2.4]
SLIV_15380: helicase [K03654; EC 5.6.2.4]
rho1 (SLIV_03995): Transcription termination factor Rho [K03628]
rho2 (SLIV_11705): Transcription termination factor Rho [K03628]
SLIV_09910: Putative ribonuclease J [K12574; EC 3.1.-.-]
dnaK (SLIV_19945): Chaperone protein DnaK [K04043]
groL1 (SLIV_14550): 60 kDa chaperonin 1 [K04077; EC 5.6.1.7]
groL2 (SLIV_16915): 60 kDa chaperonin 2 [K04077; EC 5.6.1.7]
ppk (SLIV_17655): Polyphosphate kinase [K00937; EC 2.7.4.1]
SLIV_37110: regulator [K22468; EC 2.7.4.34]
SLIV_18785: RNA nucleotidyltransferase [K00974; EC 2.7.7.72, 3.1.3.-, 3.1.4.-]
